Organism: Pararhodobacter marinus. Proteins placed by automatic annotation (unreviewed entries).

Sub-pathway: FAD from FMN
Step 1 of 1: FAD synthase (EC 2.7.7.2); riboflavin kinase (EC 2.7.1.26). Genes: C4N9_06365 (A0A2U2CEJ1)
  FMN + ATP + H(+) = FAD + diphosphate [RHEA:17237]
  riboflavin + ATP = FMN + ADP + H(+) [RHEA:14357]

Pathway: FAD biosynthesis (cofactor biosynthesis) in Pararhodobacter marinus.
